Protein lipoylation via endogenous pathway in Cognatiyoonia sediminum

Class: Protein modification. Proteins placed by automatic annotation (unreviewed entries).

Sub-pathway: protein N(6)-(lipoyl)lysine from octanoyl-[acyl-carrier-protein]
Step 1 of 2: lipoyl(octanoyl) transferase (EC 2.3.1.181). Genes: lipB (SAMN05444003_1074, A0A1M5MXL3)
  octanoyl-[ACP] + L-lysyl-[protein] = N(6)-octanoyl-L-lysyl-[protein] + holo-[ACP] + H(+) [RHEA:17665]
Step 2 of 2: lipoyl synthase (EC 2.8.1.8). Genes: lipA (SAMN05444003_0601, A0A1M5M1U0)
  [[Fe-S] cluster scaffold protein carrying a second [4Fe-4S](2+) cluster] + N(6)-octanoyl-L-lysyl-[protein] + 2 oxidized [2Fe-2S]-[ferredoxin] + 2 S-adenosyl-L-methionine + 4 H(+) = [[Fe-S] cluster scaffold protein] + N(6)-[(R)-dihydrolipoyl]-L-lysyl-[protein] + 4 Fe(3+) + 2 hydrogen sulfide + 2 5'-deoxyadenosine + 2 L-methionine + 2 reduced [2Fe-2S]-[ferredoxin] [RHEA:16585]
